Steroid biosynthesis - Gloeomargaritales cyanobacterium VI4D9
KEGG pathway gcy00100
Organism: Gloeomargaritales cyanobacterium VI4D9 (Prokaryotes > Bacteria > Cyanobacteriota > unclassified Gloeomargaritales)
Derived from the reference map by orthology, which does not show that the pathway is active here.
Class: Metabolism > Lipid metabolism

## Reactions
trans,trans-Farnesyl diphosphate => Presqualene diphosphate. 2 trans,trans-Farnesyl diphosphate <=> Diphosphate + Presqualene diphosphate (R00702, EC 2.5.1.21). Catalysed by farnesyl-diphosphate farnesyltransferase: LQF76_07435.
Presqualene diphosphate => Squalene. Presqualene diphosphate + NADPH + H+ <=> Diphosphate + Squalene + NADP+ (R02872, EC 2.5.1.21). Catalysed by farnesyl-diphosphate farnesyltransferase: LQF76_07435.

## Compounds on the reference map, across all species
Cholesterol; trans,trans-Farnesyl diphosphate; Squalene; (S)-2,3-Epoxysqualene; 7-Dehydrocholesterol; Lathosterol; Calcidiol; Calcitriol; Ergosterol; Lanosterol; beta-Sitosterol; Campesterol; Desmosterol; Cycloartenol; Obtusifoliol; Cycloeucalenol; Cholesterol ester; Presqualene diphosphate; 5alpha-Cholest-8-en-3beta-ol; Fecosterol; 4alpha-Methylzymosterol; 7-Dehydrodesmosterol; 14-Demethyllanosterol; 24,25-Dihydrolanosterol; Zymosterol; 5alpha-Cholesta-7,24-dien-3beta-ol; Ergosta-5,7,22,24(28)-tetraen-3beta-ol; Vitamin D2; Stigmasterol; Vitamin D3; Secalciferol; Brassicasterol; Isofucosterol; 24-Methylidenecycloartanol; 4,4-Dimethyl-5alpha-cholesta-8,14,24-trien-3beta-ol; 4alpha-Methyl-5alpha-ergosta-8,14,24(28)-trien-3beta-ol; 24-Methylenelophenol; 24-Ethylidenelophenol; 4alpha-Methylfecosterol; Episterol; 5-Dehydroepisterol; 24-Methylenecholesterol; Delta7-Avenasterol; 5-Dehydroavenasterol; 4alpha-Methylzymosterol-4-carboxylate; 3-Keto-4-methylzymosterol; 4,4-Dimethyl-5alpha-cholesta-8-en-3beta-ol; Calcitetrol; 24-epi-Campesterol; 4alpha-Carboxy-5alpha-cholesta-8,24-dien-3beta-ol; 3beta-Hydroxy-4beta,14alpha-dimethyl-9beta,19-cyclo-5alpha-ergost-24(24(1))-en-4alpha-carboxylate; 3beta-Hydroxyergosta-7,24(24(1))-dien-4alpha-carboxylate; 4alpha-Carboxy-stigmasta-7,24(24(1))-dien-3beta-ol; Cycloeucalenone; Episterone; Avenastenone; Zymosterone

## Related pathways
Terpenoid backbone biosynthesis
